EMBL GEMs Bacillus ndiopicus: Nucleotide Salvage Pathway
Organism: Bacillus ndiopicus
88 reactions and 65 genes.
The model file names no subsystems; reactions are grouped by the subsystem or pathway that their identifiers have in BiGG, VMH, KEGG or MetaCyc, so a group may be only a fragment of its pathway.

reaction | equation | compartment | EC | gene rule | PMID
ADK1: Adenylate kinase | AMP + ATP <-> 2 ADP | cytosol | 2.7.4.3 | WP_042478659.1 | -
ADNCYC: Adenylate cyclase | ATP -> CAMP + Diphosphate | cytosol | 4.6.1.1 | WP_042472609.1 | -
PDE1: 3',5'-cyclic-nucleotide phosphodiesterase | CAMP + H2O -> AMP + H+ | cytosol | 3.1.4.53 | WP_042472093.1 | -
ADPRDP: ADPribose diphosphatase | ADPribose + H2O -> AMP + 2 H+ + Alpha-D-Ribose 5-phosphate | cytosol | 3.6.1.13 | WP_042472207.1 or WP_042473579.1 or WP_042475613.1 or WP_042476807.1 or WP_042479416.1 | -
ATPHs: ATP amine hydrolysis (spontaneous) | ATP + H+ + H2O -> ITP + Ammonium | cytosol | 3.5.4.18 | none (spontaneous) | -
NTP10: Nucleoside-triphosphatase (ITP) | H2O + ITP -> H+ + IDP + Phosphate | cytosol | 3.6.1.5 | WP_042471812.1 | -
NTPP9: Nucleoside triphosphate pyrophosphorylase (itp) | H2O + ITP -> H+ + IMP + Diphosphate | cytosol | 3.6.1.8 | WP_042474898.1 or WP_042479063.1 | -
CSND: Cytosine deaminase | Cytosine + H+ + H2O -> Ammonium + Uracil | cytosol | 3.5.4.1 | WP_042471547.1 or WP_042471549.1 or WP_042479299.1 or WP_042479302.1 | -
DURIPP: Deoxyuridine phosphorylase | Deoxyuridine + Phosphate <-> 2-Deoxy-D-ribose 1-phosphate + Uracil | cytosol | 2.4.2.4 | WP_042472218.1 or WP_042477338.1 | -
PUNP2: Purine-nucleoside phosphorylase (Deoxyadenosine) | Deoxyadenosine + Phosphate <-> 2-Deoxy-D-ribose 1-phosphate + Adenine | cytosol | 2.4.2.1 | WP_042475523.1 or WP_042477338.1 | -
PUNP4: Purine-nucleoside phosphorylase (Deoxyguanosine) | Deoxyguanosine + Phosphate <-> 2-Deoxy-D-ribose 1-phosphate + Guanine | cytosol | 2.4.2.4 | WP_042475523.1 or WP_042477338.1 | -
PUNP6: Purine-nucleoside phosphorylase (Deoxyinosine) | Deoxyinosine + Phosphate <-> 2-Deoxy-D-ribose 1-phosphate + Hypoxanthine | cytosol | 2.4.2.4 | WP_042475523.1 or WP_042477338.1 | -
TMDPP: Thymidine phosphorylase | Phosphate + Thymidine <-> 2-Deoxy-D-ribose 1-phosphate + Thymine | cytosol | 2.4.2.4 | WP_042472218.1 | -
HXPRT: Hypoxanthine phosphoribosyltransferase (Hypoxanthine) | Hypoxanthine + 5-Phospho-alpha-D-ribose 1-diphosphate -> IMP + Diphosphate | cytosol | 2.4.2.8 | WP_042479037.1 | -
PUNP5: Purine-nucleoside phosphorylase (Inosine) | Inosine + Phosphate <-> Hypoxanthine + Alpha-D-Ribose 1-phosphate | cytosol | 2.4.2.15 | WP_042475523.1 or WP_042477338.1 | -
PUNP1: Purine-nucleoside phosphorylase (Adenosine) | Adenosine + Phosphate <-> Adenine + Alpha-D-Ribose 1-phosphate | cytosol | 2.4.2.1 | WP_042475523.1 or WP_042477338.1 | -
ADD: Adenine deaminase | Adenine + H+ + H2O -> Hypoxanthine + Ammonium | cytosol | 3.5.4.2 | WP_042478757.1 or WP_042478812.1 or WP_081796912.1 | -
ADPT: Adenine phosphoribosyltransferase | Adenine + 5-Phospho-alpha-D-ribose 1-diphosphate -> AMP + Diphosphate | cytosol | 2.4.2.8 | WP_042475104.1 | -
PUNP3: Purine-nucleoside phosphorylase (Guanosine) | Guanosine + Phosphate <-> Guanine + Alpha-D-Ribose 1-phosphate | cytosol | 2.4.2.15 | WP_042475523.1 or WP_042477338.1 | -
GUAD: Guanine deaminase | Guanine + H+ + H2O -> Ammonium + Xanthine | cytosol | 3.5.4.3 | WP_042477445.1 | -
PUNP7: Purine-nucleoside phosphorylase (Xanthosine) | Phosphate + Xanthosine <-> Alpha-D-Ribose 1-phosphate + Xanthine | cytosol | 2.4.2.1 | WP_042475523.1 or WP_042477338.1 | -
PYNP2r: Pyrimidine-nucleoside phosphorylase (uracil) | Phosphate + Uridine <-> Alpha-D-Ribose 1-phosphate + Uracil | cytosol | 2.4.2.3 | WP_042472218.1 | -
UPPRT: Uracil phosphoribosyltransferase | 5-Phospho-alpha-D-ribose 1-diphosphate + Uracil -> Diphosphate + UMP | cytosol | 2.4.2.9 | WP_042470883.1 or WP_042471748.1 | -
NTD2: 5'-nucleotidase (UMP) | H2O + UMP -> Phosphate + Uridine | cytosol | 3.1.3.5 | WP_042473000.1 or WP_042476724.1 or WP_042477195.1 | -
URIK1: Uridine kinase  ATPUridine | ATP + Uridine -> ADP + H+ + UMP | cytosol | 2.7.1.48 | WP_042476074.1 or WP_042478123.1 | -
UMPK: UMP kinase | ATP + UMP <-> ADP + UDP | cytosol | 2.7.4.4 | WP_042471972.1 or WP_042477957.1 | -
URIK2: Uridine kinase (GTP:Uridine) | GTP + Uridine -> GDP + H+ + UMP | cytosol | 2.7.1.48 | WP_042476074.1 or WP_042478123.1 | -
XPPT: Xanthine phosphoribosyltransferase | 5-Phospho-alpha-D-ribose 1-diphosphate + Xanthine -> Diphosphate + Xanthosine 5'-phosphate | cytosol | 2.4.2.8 | WP_042470342.1 | -
NTD10: 5'-nucleotidase (XMP) | H2O + Xanthosine 5'-phosphate -> Phosphate + Xanthosine | cytosol | 3.1.3.5 | WP_042473000.1 | -
GUAPRT: Guanine phosphoribosyltransferase | Guanine + 5-Phospho-alpha-D-ribose 1-diphosphate -> GMP + Diphosphate | cytosol | 2.4.2.8 | WP_042475104.1 or WP_042479037.1 | -
GK1: Guanylate kinase (GMP:ATP) | ATP + GMP <-> ADP + GDP | cytosol | 2.7.4.8 | WP_042471786.1 | -
NTD9: 5'-nucleotidase (GMP) | GMP + H2O -> Guanosine + Phosphate | cytosol | 3.1.3.5 | WP_042473000.1 | -
CYTK1: Cytidylate kinase (CMP) | ATP + CMP <-> ADP + CDP | cytosol | 2.7.4.25 | WP_042477957.1 | -
NDPK3: Nucleoside-diphosphate kinase (ATP:CDP) | ATP + CDP <-> ADP + CTP | cytosol | 2.7.4.6 | WP_042477979.1 | -
NTP5: Nucleoside-triphosphatase (CTP) | CTP + H2O -> CDP + H+ + Phosphate | cytosol | 3.6.1.5 | WP_042471812.1 | -
RNDR3: Ribonucleoside-diphosphate reductase (CDP) | CDP + Reduced thioredoxin -> DCDP + H2O + Oxidized thioredoxin | cytosol | 1.17.4.1 | WP_042474873.1 or (WP_042476099.1 and WP_042476102.1 and WP_042476105.1) | -
CYTK2: Cytidylate kinase (dCMP) | ATP + DCMP <-> ADP + DCDP | cytosol | 2.7.4.25 | WP_042477957.1 | -
NDPK7: Nucleoside-diphosphate kinase (ATP:dCDP) | ATP + DCDP <-> ADP + DCTP | cytosol | 2.7.4.6 | WP_042477979.1 | -
NTPP3: Nucleoside triphosphate pyrophosphorylase (dctp) | DCTP + H2O -> DCMP + H+ + Diphosphate | cytosol | 3.6.1.65 | WP_042471776.1 or WP_042473191.1 or WP_042473516.1 or WP_042479063.1 | -
NTD3: 5'-nucleotidase (dCMP) | DCMP + H2O -> Deoxycytidine + Phosphate | cytosol | 3.1.3.89 | WP_042473000.1 | -
DCYTD: Deoxycytidine deaminase | Deoxycytidine + H+ + H2O -> Deoxyuridine + Ammonium | cytosol | 3.5.4.5 | WP_042478246.1 | -
DURIK1: Deoxyuridine kinase (ATP:Deoxyuridine) | ATP + Deoxyuridine -> ADP + DUMP + H+ | cytosol | 2.7.1.21 | WP_042470853.1 | -
NTD1: 5'-nucleotidase (dUMP) | DUMP + H2O -> Deoxyuridine + Phosphate | cytosol | 3.1.3.89 | WP_042473000.1 or WP_042476724.1 or WP_042477195.1 | -
TMDS: Thymidylate synthase | DUMP + 5,10-Methylenetetrahydrofolate -> 7,8-Dihydrofolate + DTMP | cytosol | 2.1.1.45 | WP_042473263.1 | -
DTMPK: DTMP kinase | ATP + DTMP <-> ADP + DTDP | cytosol | 2.7.4.9 | WP_042479117.1 | -
NDPK4: Nucleoside-diphosphate kinase (ATP:dTDP) | ATP + DTDP <-> ADP + DTTP | cytosol | 2.7.4.6 | WP_042477979.1 | -
NTPP7: Nucleoside triphosphate pyrophosphorylase (dttp) | DTTP + H2O -> DTMP + H+ + Diphosphate | cytosol | 3.6.1.19 | WP_042473516.1 or WP_042479063.1 | -
NTD5: 5'-nucleotidase (dTMP) | DTMP + H2O -> Phosphate + Thymidine | cytosol | 3.1.3.89 | WP_042473000.1 or WP_042476724.1 or WP_042477195.1 | -
TMDK1: Thymidine kinase (ATP:thymidine) | ATP + Thymidine -> ADP + DTMP + H+ | cytosol | 2.7.1.21 | WP_042470853.1 | -
URIDK2r: Uridylate kinase (dUMP) | ATP + DUMP <-> ADP + DUDP | cytosol | 2.7.4.9 | WP_042471972.1 or WP_042477957.1 or WP_042479117.1 | -
NDPK6: Nucleoside-diphosphate kinase (ATP:dUDP) | ATP + DUDP <-> ADP + DUTP | cytosol | 2.7.4.6 | WP_042477979.1 | -
DUTPDP: DUTP diphosphatase | DUTP + H2O -> DUMP + H+ + Diphosphate | cytosol | 3.6.1.23 | WP_042473516.1 | -
NTPP4: Nucleoside triphosphate pyrophosphorylase (ctp) | CTP + H2O -> CMP + H+ + Diphosphate | cytosol | 3.6.1.8 | WP_042471776.1 or WP_042473191.1 or WP_042479063.1 | -
RNTR3: Ribonucleoside triphosphate reductase  CTP | CTP + Reduced thioredoxin -> DCTP + H2O + Oxidized thioredoxin | cytosol | 1.17.4.2 | WP_042476213.1 or WP_042476780.1 | -
DGUNC: Diguanylate cyclase | 2 GTP -> 2 Diphosphate + Cyclic diguanosine monophosphate | cytosol | - | WP_042470235.1 or WP_042473556.1 or WP_042474390.1 or WP_042475764.1 or WP_042476215.1 or WP_042476255.1 or WP_042477827.1 or WP_042478520.1 or WP_042478836.1 or WP_052344207.1 or WP_052344301.1 or WP_081796921.1 | -
GTPHs: GTP amine hydrolysis (spontaneous) | GTP + H+ + H2O -> Ammonium + XTP | cytosol | - | none (spontaneous) | -
NTPP11: Nucleoside triphosphate pyrophosphorylase (xtp) | H2O + XTP -> H+ + Diphosphate + Xanthosine 5'-phosphate | cytosol | 3.6.1.66 | WP_042474898.1 | -
LDGUNPD: Linear diguanylate phosphodiesterase | H2O + 5-Phosphoguanylyl(3->5)guanosine -> 2 GMP + H+ | cytosol | - | - | -
NDPK1: Nucleoside-diphosphate kinase (ATP:GDP) | ATP + GDP <-> ADP + GTP | cytosol | 2.7.4.6 | WP_042477979.1 | -
NDPK2: Nucleoside-diphosphate kinase (ATP:UDP) | ATP + UDP <-> ADP + UTP | cytosol | 2.7.4.6 | WP_042477979.1 | -
NTPP8: Nucleoside triphosphate pyrophosphorylase (utp) | H2O + UTP -> H+ + Diphosphate + UMP | cytosol | 3.6.1.8 | WP_042479063.1 | -
RNTR4: Ribonucleoside triphosphate reductase  UTP | Reduced thioredoxin + UTP -> DUTP + H2O + Oxidized thioredoxin | cytosol | 1.17.4.2 | WP_042476213.1 or WP_042476780.1 | -
NNATr: Nicotinate-nucleotide adenylyltransferase | ATP + H+ + Nicotinate D-ribonucleotide <-> Deamino-NAD+ + Diphosphate | cytosol | 2.7.7.18 | WP_042478146.1 | -
NTD4: 5'-nucleotidase (CMP) | CMP + H2O -> Cytidine + Phosphate | cytosol | 3.1.3.91 | WP_042473000.1 | -
CYTD: Cytidine deaminase | Cytidine + H+ + H2O -> Ammonium + Uridine | cytosol | 3.5.4.5 | WP_042478246.1 | -
CYTDK1: ATP:cytidine 5'-phosphotransferase | ATP + Cytidine -> ADP + CMP + H+ | cytosol | 2.7.1.48 | WP_042478123.1 | -
CYTDK2: Cytidine kinase (GTP) | Cytidine + GTP -> CMP + GDP + H+ | cytosol | 2.7.1.48 | WP_042476074.1 or WP_042478123.1 | -
NTD7: 5'-nucleotidase (AMP) | AMP + H2O -> Adenosine + Phosphate | cytosol | 3.1.3.5 | WP_042473000.1 | -
ADNK1: Adenosine kinase | Adenosine + ATP -> ADP + AMP + H+ | cytosol | 2.7.1.74 | WP_042479360.1 | -
NTP3: Nucleoside-triphosphatase (GTP) | GTP + H2O -> GDP + H+ + Phosphate | cytosol | 3.6.5.6 | WP_042471812.1 | -
NTPP2: Nucleoside triphosphate pyrophosphorylase (gtp) | GTP + H2O -> GMP + H+ + Diphosphate | cytosol | 3.6.1.8 | WP_042473191.1 or WP_042479063.1 | -
NTPP6: Nucleoside triphosphate pyrophosphorylase (atp) | ATP + H2O -> AMP + H+ + Diphosphate | cytosol | 3.6.1.8 | WP_042479063.1 | -
RNDR1: Ribonucleoside-diphosphate reductase (ADP) | ADP + Reduced thioredoxin -> DADP + H2O + Oxidized thioredoxin | cytosol | 1.17.4.1 | WP_042474873.1 or (WP_042476099.1 and WP_042476102.1 and WP_042476105.1) | -
DADK: Deoxyadenylate kinase | ATP + DAMP <-> ADP + DADP | cytosol | 2.7.4.3 | WP_042478016.1 or WP_042478659.1 | -
NDPK8: Nucleoside-diphosphate kinase (ATP:dADP) | ATP + DADP <-> ADP + DATP | cytosol | 2.7.4.6 | WP_042477979.1 | -
DATPHs: DATP amine hydrolysis (spontaneous) | DATP + H+ + H2O -> DITP + Ammonium | cytosol | - | none (spontaneous) | -
NTPP10: Nucleoside triphosphate pyrophosphorylase (ditp) | DITP + H2O -> DIMP + H+ + Diphosphate | cytosol | 3.6.1.66 | WP_042474898.1 or WP_042479063.1 | -
NTD12: 5'-nucleotidase (dIMP) | DIMP + H2O -> Deoxyinosine + Phosphate | cytosol | - | - | -
NTPP5: Nucleoside triphosphate pyrophosphorylase (datp) | DATP + H2O -> DAMP + H+ + Diphosphate | cytosol | 3.6.1.19 | WP_042477648.1 or WP_042479063.1 | -
NTD6: 5'-nucleotidase (dAMP) | DAMP + H2O -> Deoxyadenosine + Phosphate | cytosol | 3.1.3.89 | WP_042473000.1 | -
RNDR2: Ribonucleoside-diphosphate reductase (GDP) | GDP + Reduced thioredoxin -> DGDP + H2O + Oxidized thioredoxin | cytosol | 1.17.4.1 | WP_042474873.1 or (WP_042476099.1 and WP_042476102.1 and WP_042476105.1) | -
DGK1: Deoxyguanylate kinase (dGMP:ATP) | ATP + DGMP <-> ADP + DGDP | cytosol | 2.7.4.8 | WP_042471786.1 | -
NDPK5: Nucleoside-diphosphate kinase (ATP:dGDP) | ATP + DGDP <-> ADP + DGTP | cytosol | 2.7.4.6 | WP_042477979.1 | -
NTPP1: Nucleoside triphosphate pyrophosphorylase (dgtp) | DGTP + H2O -> DGMP + H+ + Diphosphate | cytosol | 3.6.1.19 | WP_042473191.1 or WP_042479063.1 | -
NTD8: 5'-nucleotidase (dGMP) | DGMP + H2O -> Deoxyguanosine + Phosphate | cytosol | 3.1.3.89 | WP_042473000.1 | -
RNDR4: Ribonucleoside-diphosphate reductase (UDP) | Reduced thioredoxin + UDP -> DUDP + H2O + Oxidized thioredoxin | cytosol | 1.17.4.1 | WP_042474873.1 or (WP_042476099.1 and WP_042476102.1 and WP_042476105.1) | -
RNTR1: Ribonucleoside triphosphate reductase  ATP | ATP + Reduced thioredoxin -> DATP + H2O + Oxidized thioredoxin | cytosol | 1.17.4.2 | WP_042476213.1 or WP_042476780.1 | -
RNTR2: Ribonucleoside triphosphate reductase  GTP | GTP + Reduced thioredoxin -> DGTP + H2O + Oxidized thioredoxin | cytosol | 1.17.4.2 | WP_042476213.1 or WP_042476780.1 | -